Cellulose degradation in Leucosporidium creatinivorum

Class: Glycan metabolism. Proteins placed by automatic annotation (unreviewed entries).

Other members. Genes: BCR35DRAFT_307436 (A0A1Y2EMW7), BCR35DRAFT_342143 (A0A1Y2G367)
